# AALP_AA2G110900 targets

Organism: Arabis alpina
Source: PlantRegMap
Method: promoter motif matches that lie in conserved elements or pass the FunTFBS conservation filter

Targets with a functional binding site (FunTFBS) (16):
AALP_AA1G272600, AALP_AA1G272700, AALP_AA2G222200, AALP_AA4G093600, AALP_AA4G184300, AALP_AA4G191400, AALP_AA5G081200, AALP_AA6G067200, AALP_AA6G241300, AALP_AA7G120500, AALP_AA7G200600, AALP_AA8G041700, AALP_AA8G127100, AALP_AA8G142500, AALP_AA8G142600, AALP_AAs45595U000100

Targets with a motif in a conserved element (122):
AALP_AA6G064700, AALP_AA4G107200, AALP_AA1G053200, AALP_AA1G011100, AALP_AA1G095900, AALP_AA6G050400, AALP_AA7G239100, AALP_AA3G009800, AALP_AA8G060300, AALP_AA8G051300, AALP_AA2G125200, AALP_AA8G184700, AALP_AA5G070400, AALP_AA7G196300, AALP_AA8G460100, AALP_AA1G188000, AALP_AA3G249800, AALP_AA8G331500, AALP_AA8G062300, AALP_AA3G255900, AALP_AAs51321U001000, AALP_AA2G126700, AALP_AA2G151800, AALP_AA7G034300, AALP_AA1G168400,
AALP_AA7G007600, AALP_AA5G247300, AALP_AA8G267800, AALP_AA6G017100, AALP_AA1G011000, AALP_AA5G280100, AALP_AA8G297800, AALP_AA6G009300, AALP_AA5G012900, AALP_AA1G025200, AALP_AA2G135600, AALP_AA6G192800, AALP_AA8G006500, AALP_AA8G386600, AALP_AA6G126800, AALP_AA4G028400, AALP_AA6G067900, AALP_AA6G025600, AALP_AA4G004200, AALP_AA6G345700, AALP_AA4G259100, AALP_AA7G259300, AALP_AA6G322000, AALP_AA3G306900, AALP_AA1G321000,
AALP_AA5G058700, AALP_AA1G196700, AALP_AA1G073100, AALP_AA1G274700, AALP_AAs66884U000200, AALP_AA7G066200, AALP_AA8G050700, AALP_AA3G110200, AALP_AA3G319300, AALP_AA4G033000, AALP_AA6G285800, AALP_AA5G204900, AALP_AA1G169700, AALP_AA6G191700, AALP_AA8G502700, AALP_AA5G082900, AALP_AA8G412300, AALP_AA4G253800, AALP_AA1G029500, AALP_AA2G026400, AALP_AA7G115000, AALP_AA5G134600, AALP_AA8G026300, AALP_AA6G298600, AALP_AA3G162300,
AALP_AA1G221900, AALP_AA8G135000, AALP_AA8G067900, AALP_AA1G025100, AALP_AA8G296000, AALP_AA2G013200, AALP_AAs48252U000300, AALP_AA8G297700, AALP_AA8G241700, AALP_AA6G345800, AALP_AA5G253700, AALP_AAs52369U000200, AALP_AA1G145000, AALP_AA8G494500, AALP_AA3G228300, AALP_AA8G050800, AALP_AA8G231700, AALP_AA5G130200, AALP_AA4G048100, AALP_AA8G230200, AALP_AA6G049200, AALP_AA2G159100, AALP_AA5G223700, AALP_AA8G134200, AALP_AA5G200300,
AALP_AA3G346200, AALP_AA7G100700, AALP_AA3G096100, AALP_AA3G265200, AALP_AAs49101U000100, AALP_AA5G267600, AALP_AA8G043800, AALP_AA3G023200, AALP_AA8G051200, AALP_AA6G081700, AALP_AA4G135200, AALP_AA4G254400, AALP_AA2G142900, AALP_AA4G019200, PEP2, AALP_AA1G147100, AALP_AA4G237200, AALP_AA4G044700, AALP_AA2G007400, AALP_AA8G179100, AALP_AA2G126800, AALP_AA7G053800
